Alpha-ribazole biosynthesis in Sphingopyxis fribergensis

Class: Nucleoside biosynthesis. Proteins placed by automatic annotation (unreviewed entries).

Sub-pathway: alpha-ribazole from 5,6-dimethylbenzimidazole
Step 1 of 2: nicotinate-nucleotide--dimethylbenzimidazole phosphoribosyltransferase (EC 2.4.2.21). Genes: cobT2 (SKP52_23470, A0A0A7PN58)
  5,6-dimethylbenzimidazole + nicotinate beta-D-ribonucleotide = alpha-ribazole 5'-phosphate + nicotinate + H(+) [RHEA:11196]
